# Citrate cycle (TCA cycle) - Nonomuraea phyllanthi
KEGG pathway now00020
Organism: Nonomuraea phyllanthi (Prokaryotes > Bacteria > Actinomycetota > Nonomuraea)
Projected from a reference pathway through KEGG orthologs, so not all of it need apply to this organism.
Class: Metabolism > Carbohydrate metabolism

The citrate cycle (TCA cycle, Krebs cycle) is an important aerobic pathway for the final steps of the oxidation of carbohydrates and fatty acids. The cycle starts with acetyl-CoA, the activated form of acetate, derived from glycolysis and pyruvate oxidation for carbohydrates and from beta oxidation of fatty acids. The two-carbon acetyl group in acetyl-CoA is transferred to the four-carbon compound of oxaloacetate to form the six-carbon compound of citrate. In a series of reactions two carbons in citrate are oxidized to CO2 and the reaction pathway supplies NADH for use in the oxidative phosphorylation and other metabolic processes. The pathway also supplies important precursor metabolites including 2-oxoglutarate. At the end of the cycle the remaining four-carbon part is transformed back to oxaloacetate. According to the genome sequence data, many organisms seem to lack genes for the full cycle, but contain genes for specific segments.

## Citrate cycle (TCA cycle, Krebs cycle) (module M00009, complete in this genome)
Step 1: Acetyl-CoA + Oxaloacetate <=> Citrate. Citrate + CoA <=> Acetyl-CoA + H2O + Oxaloacetate (R00351, EC 2.3.3.1, 2.3.3.3, 2.3.3.5). Catalysed by citrate synthase: GBF35_04495, GBF35_31475, GBF35_35835; 2-methylcitrate synthase: GBF35_05615; citrate (Re)-synthase: GBF35_35840.
Step 2: Citrate <=> Isocitrate. Citrate <=> cis-Aconitate + H2O (R01325, EC 4.2.1.3). Catalysed by aconitate hydratase A / 2-methylisocitrate dehydratase: acnA (GBF35_37035). Then: Isocitrate <=> cis-Aconitate + H2O (R01900, EC 4.2.1.3). Catalysed by aconitate hydratase A / 2-methylisocitrate dehydratase: acnA. Alternatively: Citrate <=> Isocitrate (R01324, EC 4.2.1.3). Catalysed by aconitate hydratase A / 2-methylisocitrate dehydratase: acnA.
Step 3: Isocitrate => 2-Oxoglutarate. Isocitrate + NADP+ <=> Oxalosuccinate + NADPH + H+ (R01899, EC 1.1.1.42). Catalysed by isocitrate dehydrogenase: GBF35_05625. Then: Oxalosuccinate <=> 2-Oxoglutarate + CO2 (R00268, EC 1.1.1.42). Catalysed by isocitrate dehydrogenase: GBF35_05625. Alternatively: Isocitrate + NADP+ <=> 2-Oxoglutarate + CO2 + NADPH + H+ (R00267, EC 1.1.1.42). Catalysed by isocitrate dehydrogenase: GBF35_05625.
Step 4: 2-Oxoglutarate + Enzyme N6-(lipoyl)lysine => [Dihydrolipoyllysine-residue succinyltransferase] S-succinyldihydrolipoyllysine. 2-Oxoglutarate + Thiamin diphosphate <=> 3-Carboxy-1-hydroxypropyl-ThPP + CO2 (R00621, EC 1.2.4.2). Catalysed by multifunctional 2-oxoglutarate metabolism enzyme: GBF35_43515. Then: 3-Carboxy-1-hydroxypropyl-ThPP + Enzyme N6-(lipoyl)lysine <=> [Dihydrolipoyllysine-residue succinyltransferase] S-succinyldihydrolipoyllysine + Thiamin diphosphate (R03316, EC 1.2.4.2). Catalysed by multifunctional 2-oxoglutarate metabolism enzyme: GBF35_43515. Alternatively: 2-Oxoglutarate + Enzyme N6-(lipoyl)lysine <=> [Dihydrolipoyllysine-residue succinyltransferase] S-succinyldihydrolipoyllysine + CO2 (R01700, EC 1.2.4.2). Catalysed by multifunctional 2-oxoglutarate metabolism enzyme: GBF35_43515.
Step 5: [Dihydrolipoyllysine-residue succinyltransferase] S-succinyldihydrolipoyllysine <=> Succinyl-CoA + Enzyme N6-(dihydrolipoyl)lysine. Succinyl-CoA + Enzyme N6-(dihydrolipoyl)lysine <=> CoA + [Dihydrolipoyllysine-residue succinyltransferase] S-succinyldihydrolipoyllysine (R02570, EC 2.3.1.61). Catalysed by 2-oxoglutarate dehydrogenase E2 component (dihydrolipoamide succinyltransferase): GBF35_21195; multifunctional 2-oxoglutarate metabolism enzyme: GBF35_43515.
Step 6: Enzyme N6-(dihydrolipoyl)lysine <=> Enzyme N6-(lipoyl)lysine. Enzyme N6-(dihydrolipoyl)lysine + NAD+ <=> Enzyme N6-(lipoyl)lysine + NADH + H+ (R07618, EC 1.8.1.4). Catalysed by dihydrolipoyl dehydrogenase: lpdA (GBF35_17170), lpdA (GBF35_48185).
- Alternative to steps 4-5: 2-Oxoglutarate <=> Succinyl-CoA. 2 Reduced ferredoxin + Succinyl-CoA + CO2 + 2 H+ <=> 2 Oxidized ferredoxin + 2-Oxoglutarate + CoA (R01197, EC 1.2.7.11, 1.2.7.3). Catalysed by 2-oxoglutarate/2-oxoacid ferredoxin oxidoreductase subunit alpha: GBF35_02850; 2-oxoglutarate/2-oxoacid ferredoxin oxidoreductase subunit beta: GBF35_02845.
Step 7: Succinyl-CoA <=> Succinate. ATP + Succinate + CoA <=> ADP + Orthophosphate + Succinyl-CoA (R00405, EC 6.2.1.5). Catalysed by succinyl-CoA synthetase alpha subunit: sucD (GBF35_05480), sucD (GBF35_11935); succinyl-CoA synthetase beta subunit: sucC (GBF35_05485), sucC (GBF35_11930).
Step 8: Succinate <=> Fumarate. Quinone + Succinate <=> Hydroquinone + Fumarate (R02164, EC 1.3.5.1). Catalysed by succinate dehydrogenase flavoprotein subunit: GBF35_14300, sdhA (GBF35_44555), GBF35_44590; succinate dehydrogenase iron-sulfur subunit: GBF35_44550, GBF35_44595; succinate dehydrogenase cytochrome b subunit: GBF35_44560; succinate dehydrogenase flavoprotein subunit: frdA (GBF35_35555); succinate dehydrogenase iron-sulfur subunit: sdhB (GBF35_35550); succinate dehydrogenase subunit C: GBF35_35545.
Step 9: Fumarate <=> (S)-Malate. (S)-Malate <=> Fumarate + H2O (R01082, EC 4.2.1.2). Catalysed by fumarate hydratase, class II: GBF35_44795.
Step 10: (S)-Malate => Oxaloacetate. (S)-Malate + NAD+ <=> Oxaloacetate + NADH + H+ (R00342, EC 1.1.1.37). Catalysed by malate dehydrogenase: GBF35_05660. Alternatively: (S)-Malate + Quinone <=> Oxaloacetate + Hydroquinone (R00361, EC 1.1.5.4). Catalysed by malate dehydrogenase (quinone): mqo (GBF35_40300).

## Further reactions
- Pyruvate <=> Acetyl-CoA. 2 Reduced ferredoxin + Acetyl-CoA + CO2 + 2 H+ <=> 2 Oxidized ferredoxin + Pyruvate + CoA (R01196, EC 1.2.7.11). Catalysed by 2-oxoglutarate/2-oxoacid ferredoxin oxidoreductase subunit alpha: GBF35_02850; 2-oxoglutarate/2-oxoacid ferredoxin oxidoreductase subunit beta: GBF35_02845.

## Modules complete in this genome
- Citrate cycle, first carbon oxidation, oxaloacetate => 2-oxoglutarate (M00010)
- Citrate cycle, second carbon oxidation, 2-oxoglutarate => oxaloacetate (M00011)
- Gluconeogenesis, oxaloacetate => fructose-6P (M00003)
- Citrate cycle (TCA cycle, Krebs cycle) (M00009)
- Pyruvate oxidation, pyruvate => acetyl-CoA (M00307)
